Energy Metabolism in Halolactibacillus alkaliphilus CGMCC 1 6843
Subsystem of EMBL GEMs Halolactibacillus alkaliphilus CGMCC 1 6843, a genome-scale metabolic model of Halolactibacillus alkaliphilus CGMCC 1 6843. It holds 3 reactions and 1 gene.
The model file names no subsystems; reactions are grouped by the subsystem or pathway that their identifiers have in BiGG, VMH, KEGG or MetaCyc, so a group may be only a fragment of its pathway.

reaction | equation | compartment | EC | gene rule | PMID
FERIRDe: Quinon:iron(III) oxidoreductase | 2 Fe3+ [extracellular space] + Ubiquinol [cytosol] → 2 Fe2+ [extracellular space] + 2 H+ [extracellular space] + Ubiquinone [cytosol] | several | - | - | -
NADFADOR: NAD:FAD oxidoreductase | FADH2 + 2 NAD+ + Ferredoxin (reduced form 4:2) ⇌ FAD + 2 NADH + Ferredoxin (oxidized form 4:2) | cytosol | - | - | -
NADHDH: NADH dehydrogenase | 3 H+ [cytosol] + NADH [cytosol] + Ubiquinone [cytosol] → NAD+ [cytosol] + 2 H+ [extracellular space] + Ubiquinol [cytosol] | several | - | WP_089800148.1 | -